A KEGG organism pathway
Organism: Saccoglossus kowalevskii (acorn worm) (Eukaryotes > Animals > other Deuterostomes > Hemichordates)
The steps and any description are KEGG's general ones. This genome's genes are matched to them by orthology.

[Reactions]
  Phosphatidylcholine <=> Arachidonate. Phosphatidylcholine + H2O <=> 1-Acyl-sn-glycero-3-phosphocholine + Arachidonate (R01317, EC 3.1.1.4). Catalysed by secretory phospholipase A2: 100368483, 100376160, 100376256, 102801358, 102802654, 102809769; phospholipase B1, membrane-associated: 100379026, 102805697, 102805811, 102805942, 102806057; HRAS-like suppressor 3: 102802201, 102810180.
  Prostaglandin F2alpha => 15-Keto-prostaglandin F2alpha. Prostaglandin F2alpha + NAD+ <=> 15-Keto-prostaglandin F2alpha + NADH + H+ (R02683, EC 1.1.1.141). Catalysed by 15-hydroxyprostaglandin dehydrogenase (NAD): 100367026, 100372221, 100374255, 100374402, 100374942, 100375559, 100378679, 102802472, 102802940, 102803128, 102803162, 102803943, 102806368, 102807495, 102807738, 102809423, 102810110.
  Prostaglandin H2 <=> Prostaglandin E2 (R02265, EC 5.3.99.3). Catalysed by microsomal prostaglandin-E synthase 2: 100377537; cytosolic prostaglandin-E synthase: 100373203.
  Prostaglandin E2 => (5Z,13E)-11alpha-Hydroxy-9,15-dioxoprost-5,13-dienoate. Prostaglandin E2 + NAD+ <=> (5Z,13E)-11alpha-Hydroxy-9,15-dioxoprost-5,13-dienoate + NADH + H+ (R02580, EC 1.1.1.141). Catalysed by 15-hydroxyprostaglandin dehydrogenase (NAD): 100367026, 100372221, 100374255, 100374402, 100374942, 100375559, 100378679, 102802472, 102802940, 102803128, 102803162, 102803943, 102806368, 102807495, 102807738, 102809423, 102810110.
  (5Z,13E)-11alpha-Hydroxy-9,15-dioxoprost-5,13-dienoate => (5Z)-11alpha-Hydroxy-9,15-dioxoprostanoate. (5Z)-11alpha-Hydroxy-9,15-dioxoprostanoate + NAD+ <=> (5Z,13E)-11alpha-Hydroxy-9,15-dioxoprost-5,13-dienoate + NADH + H+ (R04556, EC 1.3.1.48). Catalysed by prostaglandin reductase 1: 100370644, 100371282, 100372042, 100375280; prostaglandin reductase 2: 102805855.
  (5Z,13E)-11alpha-Hydroxy-9,15-dioxoprost-5,13-dienoate => (5Z)-11alpha-Hydroxy-9,15-dioxoprostanoate. (5Z)-11alpha-Hydroxy-9,15-dioxoprostanoate + NADP+ <=> (5Z,13E)-11alpha-Hydroxy-9,15-dioxoprost-5,13-dienoate + NADPH + H+ (R04557, EC 1.3.1.48). Catalysed by prostaglandin reductase 1: 100370644, 100371282, 100372042, 100375280; prostaglandin reductase 2: 102805855.
  Prostaglandin E2 => Prostaglandin F2alpha. Prostaglandin F2alpha + NADP+ <=> Prostaglandin E2 + NADPH + H+ (R02581, EC 1.1.1.184, 1.1.1.189). Catalysed by carbonyl reductase 1: 100366455, 100366603, 100366755, 100367363, 100367671, 100372039.
  Prostaglandin H2 <=> Prostaglandin D2 (R02266, EC 5.3.99.2). Catalysed by prostaglandin-H2 D-isomerase / glutathione transferase: 100366907, 100367059, 100369500, 100374610, 100374759, 100374909, 100375159, 100375306, 100375458, 100375606, 100376457, 100377664, 100378006, 102800762, 102800994, 102804400, 102806149, 102807896, 102809579.
  15(S)-HPETE => (15S)-15-Hydroxy-5,8,11-cis-13-trans-eicosatetraenoate. 2 Glutathione + 15(S)-HPETE <=> Glutathione disulfide + (15S)-15-Hydroxy-5,8,11-cis-13-trans-eicosatetraenoate + H2O (R07035, EC 1.11.1.12). Catalysed by phospholipid-hydroperoxide glutathione peroxidase: 102807044.
  Arachidonate => 5(S)-HPETE. Arachidonate + Oxygen <=> 5(S)-HPETE (R01595, EC 1.13.11.34). Catalysed by arachidonate 5-lipoxygenase: 100369676, 100369827, 102805620.
  5(S)-HPETE => Leukotriene A4. 5(S)-HPETE <=> Leukotriene A4 + H2O (R03058, EC 1.13.11.34). Catalysed by arachidonate 5-lipoxygenase: 100369676, 100369827, 102805620.
  Leukotriene A4 => Leukotriene B4. Leukotriene A4 + H2O <=> Leukotriene B4 (R03057, EC 3.3.2.6). Catalysed by leukotriene-A4 hydrolase: 102800920.
  Leukotriene B4 => 12-Keto-leukotriene B4. Leukotriene B4 + NAD+ <=> 12-Keto-leukotriene B4 + H+ + NADH (R03863, EC 1.3.1.48). Catalysed by prostaglandin reductase 1: 100370644, 100371282, 100372042, 100375280; prostaglandin reductase 2: 102805855.
  Leukotriene B4 => 12-Keto-leukotriene B4. Leukotriene B4 + NADP+ <=> 12-Keto-leukotriene B4 + H+ + NADPH (R03864, EC 1.3.1.48). Catalysed by prostaglandin reductase 1: 100370644, 100371282, 100372042, 100375280; prostaglandin reductase 2: 102805855.
  Leukotriene C4 => Leukotriene D4. Leukotriene C4 + H2O <=> Leukotriene D4 + L-Glutamate (R09875, EC 3.4.19.14). Catalysed by gamma-glutamyltranspeptidase / glutathione hydrolase / leukotriene-C4 hydrolase: 100367500, 100370335, 100372526, 100376430, 100378313, 100378464, 100378560, 102809034, 102809523.
  5(S)-HPETE => 5(S)-HETE. 2 Glutathione + 5(S)-HPETE <=> Glutathione disulfide + 5(S)-HETE + H2O (R07034, EC 1.11.1.12). Catalysed by phospholipid-hydroperoxide glutathione peroxidase: 102807044.
  12(S)-HPETE => 12(S)-HETE. 2 Glutathione + 12(S)-HPETE <=> Glutathione disulfide + 12(S)-HETE + H2O (R13043, EC 1.11.1.12). Catalysed by phospholipid-hydroperoxide glutathione peroxidase: 102807044.
  14,15-EET => 14,15-DHET. 14,15-EET + H2O <=> 14,15-DHET (R07108, EC 3.3.2.10). Catalysed by soluble epoxide hydrolase / lipid-phosphate phosphatase: 100367532.
  11,12-EET => 11,12-DHET. 11,12-EET + H2O <=> 11,12-DHET (R07109, EC 3.3.2.10). Catalysed by soluble epoxide hydrolase / lipid-phosphate phosphatase: 100367532.
  8,9-EET => 8,9-DHET. 8,9-EET + H2O <=> 8,9-DHET (R07110, EC 3.3.2.10). Catalysed by soluble epoxide hydrolase / lipid-phosphate phosphatase: 100367532.
  5,6-EET => 5,6-DHET. 5,6-EET + H2O <=> 5,6-DHET (R07111, EC 3.3.2.10). Catalysed by soluble epoxide hydrolase / lipid-phosphate phosphatase: 100367532.

The pathway described above: Arachidonic acid metabolism - Saccoglossus kowalevskii (acorn worm)
KEGG pathway sko00590
Class: Metabolism > Lipid metabolism
